Organism: Paenirhodobacter populi. Proteins placed by automatic annotation (unreviewed entries).

Sub-pathway: acetyl-CoA from acetate
Step 1 of 2: acetate kinase (EC 2.7.2.1). Genes: ackA (D2T33_12175, A0A443ITP8), ackA (D2T33_09435, A0A443IW64)
  acetate + ATP = acetyl phosphate + ADP [RHEA:11352]

Pathway: acetyl-CoA biosynthesis (metabolic intermediate biosynthesis) in Paenirhodobacter populi.
